FMN biosynthesis in Streptococcus uberis 0140J

Class: Cofactor biosynthesis. Proteins placed by automatic annotation (unreviewed entries).

Sub-pathway: FMN from riboflavin (ATP route)
Step 1 of 1: riboflavin kinase (EC 2.7.1.26); FAD synthase (EC 2.7.7.2). Genes: ribC (SUB0969, B9DUE8)
  riboflavin + ATP = FMN + ADP + H(+) [RHEA:14357]
  FMN + ATP + H(+) = FAD + diphosphate [RHEA:17237]
